EMBL GEMs Tanticharoenia sakaeratensis NBRC 103193: Lysine biosynthesis
Organism: Tanticharoenia sakaeratensis NBRC 103193
3 reactions and 1 gene.
The model file names no subsystems; reactions are grouped by the subsystem or pathway that their identifiers have in BiGG, VMH, KEGG or MetaCyc, so a group may be only a fragment of its pathway.

- Acetyl-CoA + H2O + 2,3,4,5-Tetrahydrodipicolinate → Coenzyme A + N-Acetyl-L-2-amino-6-oxopimelate in the cytosol. L-2,3,4,5-tetrahydrodipicolinate N2-acetyltransferase (EC 2.3.1.89), no gene assigned.
- L-Glutamate + N-Acetyl-L-2-amino-6-oxopimelate ⇌ 2-Oxoglutarate + N6-Acetyl-LL-2,6-diaminoheptanedioate in the cytosol. E N-acetyl-L,L-diaminopimelate aminotransferase (EC 2.6.1.-), encoded by WP_048850762.1.
- H2O + N6-Acetyl-LL-2,6-diaminoheptanedioate ⇌ LL-2,6-Diaminoheptanedioate + Acetate in the cytosol. N-acetyl-L,L-diaminopimelate deacetylase (EC 3.5.1.47), no gene assigned.